MapMan bin: Cell cycle organisation > cell cycle control > cyclin-dependent regulation > cyclin activities > cyclin (SDS)
Species: Sorghum bicolor
Database: MapMan bin assignment (PLAZA 5.0)
Identifier: 13.1.1.1.11
Parent bin: Cell cycle organisation > cell cycle control > cyclin-dependent regulation > cyclin activities

Genes assigned to this bin (1):
- LOC8056862 (cyclin-SDS-like)
